Organism: Vibrio alginolyticus NBRC 15630 = ATCC 17749. Proteins placed by automatic annotation (unreviewed entries).

Sub-pathway: adenosylcobalamin from cob(II)yrinate a,c-diamide
Step 2 of 7: corrinoid adenosyltransferase (EC 2.5.1.17). Genes: N646_1141 (A0A2I3C7D1)
  2 cob(II)yrinate a,c diamide + reduced [electron-transfer flavoprotein] + 2 ATP = 2 adenosylcob(III)yrinate a,c-diamide + 2 triphosphate + oxidized [electron-transfer flavoprotein] + 3 H(+) [RHEA:11528]
  2 cob(II)alamin + reduced [electron-transfer flavoprotein] + 2 ATP = 2 adenosylcob(III)alamin + 2 triphosphate + oxidized [electron-transfer flavoprotein] + 3 H(+) [RHEA:28671]
Step 5 of 7: adenosylcobinamide-phosphate guanylyltransferase (EC 2.7.7.62); adenosylcobinamide kinase (EC 2.7.1.156). Genes: N646_0345 (A0A2I3BZH8)
  adenosylcob(III)inamide phosphate + GTP + H(+) = adenosylcob(III)inamide-GDP + diphosphate [RHEA:22712]
  adenosylcob(III)inamide + GTP = adenosylcob(III)inamide phosphate + GDP + H(+) [RHEA:15765]
  adenosylcob(III)inamide + ATP = adenosylcob(III)inamide phosphate + ADP + H(+) [RHEA:15769]
Step 7 of 7: adenosylcobinamide-GDP ribazoletransferase (EC 2.7.8.26). Genes: cobS (N646_0344, A0A2I3BZF6)
  alpha-ribazole + adenosylcob(III)inamide-GDP = adenosylcob(III)alamin + GMP + H(+) [RHEA:16049]
  alpha-ribazole 5'-phosphate + adenosylcob(III)inamide-GDP = adenosylcob(III)alamin 5'-phosphate + GMP + H(+) [RHEA:23560]

Not placed at a step:
Other members. Genes: N646_2632 (A0A2I3CER0), cobQ (N646_4317, A0A2I3CR69)

Pathway: adenosylcobalamin biosynthesis (cofactor biosynthesis) in Vibrio alginolyticus NBRC 15630 = ATCC 17749.
